Carnitine metabolism in Paramesorhizobium salinisoli

Class: Amine and polyamine metabolism. Proteins placed by automatic annotation (unreviewed entries).

Member: carnitine 3-dehydrogenase (EC 1.1.1.108). Genes: DUT91_09460 (A0A368K5L5)
  carnitine + NAD(+) = 3-dehydrocarnitine + NADH + H(+) [RHEA:19265]
